Efferocytosis - Bos taurus (cow)
KEGG pathway bta04148
Organism: Bos taurus (cow) (Eukaryotes > Animals > Mammals > Artiodactyla)
Genes are placed on KEGG's reference pathway by orthology. The organism may not use every step.
Class: Cellular Processes > Transport and catabolism

Interactions and regulation (reference wiring, genes placed by orthology):
CASP3 activates XKR9 group (XKR9, XKR4, XKR7, XKR6).
CASP3 inhibits ATP8A1 group (ATP8A1, ATP8A2, ATP11A, ATP11C, ATP11B, 536660 [DRS2], 112441535 [ATP11]).
XKR9 group binds BSG.
XKR9 group changes state to Phosphatidylserine.
Phosphatidylserine binds MFGE8, GAS6, PROS1, ADGRB1, TIMD4 group (TIMD4, HAVCR1, HAVCR2, 100294726 [HAVCR1], 100298064 [HAVCR1], 101905194 [HAVCR1], 101906312 [HAVCR2], 112447526 [HAVCR2]), AGER and STAB1/STAB2.
MFGE8 binds ITGAV.
ITGAV binds ITGB3/ITGB5.
ITGB3/ITGB5 binds PTK2.
PTK2 phosphorylates BCAR1.
BCAR1 binds CRK/CRKL.
CRK/CRKL activates DOCK1 by binding.
DOCK1 activates RAC1.
RAC1 activates ABCA1.
GAS6 binds MERTK, AXL and TYRO3.
MERTK indirectly activates MAPK1/MAPK3.
MAPK1/MAPK3 indirectly induces expression of PTGS2 and ATP2A3/ATP2A1/ATP2A2.
PTGS2 indirectly activates Prostaglandin E2.
Prostaglandin E2 activates PTGER2/PTGER4.
PTGER2/PTGER4 indirectly activates CREB1.
CREB1 induces expression of TGFB1.
ATP2A3/ATP2A1/ATP2A2 indirectly inhibits CAMK2G group (CAMK2G, CAMK2B, CAMK2A, CAMK2D).
CAMK2G group phosphorylates MAPK12 group (MAPK12, MAPK14, MAPK13, MAPK11).
MAPK12 group phosphorylates MAPKAPK2.
MAPKAPK2 changes state to ALOX5 (phosphorylation).
AXL binds ELMO1.
ELMO1 binds DOCK1.
TYRO3 binds ELMO1.
PROS1 binds MERTK and TYRO3.
ADGRB1 binds ELMO1.
TIMD4 group activates RAC1.
AGER binds RAC1.
STAB1/STAB2 binds GULP1.
GULP1 activates RAC1.
ATP8A1 group binds CDC50A/CDC50C/CDC50B.
ATP8A1 group changes state to Phosphatidylserine.
ATP binds P2RY2/P2RY6/P2RY12.
UTP binds P2RY2/P2RY6/P2RY12.
Sphingosine 1-phosphate binds S1PR1.
S1PR1 activates NFATC2 group (NFATC2, NFATC1, NFATC3, NFATC4).
NFATC2 group induces expression of HIF1A/ARNT.
HIF1A/ARNT induces expression of EPO.
EPO binds EPOR.
EPOR activates JAK2.
JAK2 phosphorylates MAPK1/MAPK3.
MAPK1/MAPK3 activates CEBPB.
CEBPB induces expression of PPARG.
PPARG binds RXRA.
PPARG induces expression of MERTK, GAS6, MFGE8 and CD36/518526 [CD36].
CX3CL1 binds CX3CR1.
CX3CR1 indirectly induces expression of MERTK.
THBS1 binds CD36/518526 [CD36].
CD36/518526 [CD36] indirectly activates MAP2K1/MAP2K2/101905399 [MAP2K1].
MAP2K1/MAP2K2/101905399 [MAP2K1] phosphorylates MAPK1/MAPK3.
ANO6 group (ANO6, ANO3, ANO4, ANO5, ANO9) changes state to Phosphatidylserine.
CALR binds LRP1 and C1QA/C1QB/C1QC.
C1QA/C1QB/C1QC binds LRP1 and SCARF1.
LRP1 binds GULP1.
SCARF1 binds GULP1.
CD47 binds SIRPA/SIRPB1/104973826 [SIRPA_B1_G].
SIRPA/SIRPB1/104973826 [SIRPA_B1_G] activates PTPN6, PTPN11B/PTPN11, SIGLEC10 and PECAM1.
SIGLEC10 activates PTPN6 and PTPN11B/PTPN11.
PECAM1 activates PTPN6.
CD24 binds SIGLEC10.
PECAM1 binds PECAM1.
ADAM17/ADAM10/ADAM9 inhibits MERTK.
MEGF11/MEGF10 binds C1QA/C1QB/C1QC and GULP1.
RAB5A/RAB5B/RAB5C binds TGFBRAP1 group (TGFBRAP1, VPS8, VPS11, VPS16, VPS18, VPS33A).
S-Adenosyl-L-methionine activates DNMT3A.
DNMT3A indirectly inhibits DUSP5 group (DUSP5, DUSP2, DUSP4, DUSP8, DUSP16, DUSP7).
DUSP5 group inhibits MAPK1/MAPK3.
NAD+ activates SIRT1.
SIRT1 activates PBX1.
PBX1 induces expression of IL10.
SLC66A1 changes state to L-Arginine.
VPS11 group (VPS11, VPS16, VPS18, VPS33A, VPS39, VPS41) binds RAB7A/RAB7B.
LIPA activates NR1H3/NR1H2 and PPARD/PPARG.
NR1H3/NR1H2 induces expression of ALOX15, ABCA1 and TGFB1.
PLA2G15 activates PPARD/PPARG.

Genes:
UQCRFS1 (287020): cytochrome b-c1 complex subunit Rieske, mitochondrial precursor [K00411; EC 7.1.1.8]
ALOX15 (282139): polyunsaturated fatty acid lipoxygenase ALOX15 [K00460; EC 1.13.11.33]
ALOX5 (404074): polyunsaturated fatty acid 5-lipoxygenase [K00461; EC 1.13.11.34]
LIPA (100125267): lysosomal acid lipase/cholesteryl ester hydrolase precursor [K01052; EC 3.1.1.13]
CASP1 (514214): caspase-1 isoform X1 [K01370; EC 3.4.22.36]
ARG1 (513608): arginase-1 [K01476; EC 3.5.3.1]
ARG2 (518752): arginase-2, mitochondrial precursor [K01476; EC 3.5.3.1]
ODC1 (281365): ornithine decarboxylase [K01581; EC 4.1.1.17]
515547: ornithine decarboxylase-like [K01581; EC 4.1.1.17]
CASP3 (408016): caspase-3 [K02187; EC 3.4.22.56]
PANX1 (528169): pannexin-1 [K03443]
PROS1 (282006): protein S [K03908]
C1QA (534961): complement C1q subcomponent subunit A precursor [K03986]
C1QB (617435): complement C1q subcomponent subunit B precursor [K03987]
C1QC (509968): complement C1q subcomponent subunit C precursor [K03988]
CX3CR1 (100124525): CX3C chemokine receptor 1 [K04192]
PTGER2 (282329): prostaglandin E2 receptor EP2 subtype [K04259]
PTGER4 (282331): prostaglandin E2 receptor EP4 subtype [K04261]
P2RY2 (282638): P2Y purinoceptor 2 [K04269]
P2RY6 (539703): P2Y purinoceptor 6 [K04272]
S1PR1 (281135): sphingosine 1-phosphate receptor 1 [K04288]
P2RY12 (408007): P2Y purinoceptor 12 [K04298]
101905399: LOW QUALITY PROTEIN: dual specificity mitogen-activated protein kinase kinase 1-like [K04368; EC 2.7.12.2]
MAP2K1 (533199): dual specificity mitogen-activated protein kinase kinase 1 [K04368; EC 2.7.12.2]
MAP2K2 (510434): dual specificity mitogen-activated protein kinase kinase 2 [K04369; EC 2.7.12.2]
MAPK1 (327672): mitogen-activated protein kinase 1 [K04371; EC 2.7.11.24]
MAPK3 (531391): mitogen-activated protein kinase 3 [K04371; EC 2.7.11.24]
RAC1 (281440): ras-related C3 botulinum toxin substrate 1 [K04392]
CASP7 (526279): caspase-7 [K04397; EC 3.4.22.60]
CRK (512841): adapter molecule crk [K04438]
CRKL (518180): crk-like protein [K04438]
MAPK12 (512943): mitogen-activated protein kinase 12 [K04441; EC 2.7.11.24]
MAPK14 (534492): mitogen-activated protein kinase 14 [K04441; EC 2.7.11.24]
MAPK13 (535327): mitogen-activated protein kinase 13 [K04441; EC 2.7.11.24]
MAPK11 (618906): mitogen-activated protein kinase 11 [K04441; EC 2.7.11.24]
MAPKAPK2 (788091): MAP kinase-activated protein kinase 2 [K04443; EC 2.7.11.1]
NFATC1 (511224): nuclear factor of activated T-cells, cytoplasmic 1 [K04446]
JAK2 (525246): tyrosine-protein kinase JAK2 isoform X1 [K04447; EC 2.7.10.2]
DUSP5 (507061): dual specificity protein phosphatase 5 [K04459; EC 3.1.3.16, 3.1.3.48]
DUSP2 (539140): dual specificity protein phosphatase 2 [K04459; EC 3.1.3.16, 3.1.3.48]
DUSP4 (540380): dual specificity protein phosphatase 4 [K04459; EC 3.1.3.16, 3.1.3.48]
DUSP8 (615727): dual specificity protein phosphatase 8 [K04459; EC 3.1.3.16, 3.1.3.48]
DUSP16 (618644): dual specificity protein phosphatase 16 [K04459; EC 3.1.3.16, 3.1.3.48]
DUSP7 (785016): dual specificity protein phosphatase 7 [K04459; EC 3.1.3.16, 3.1.3.48]
PPARD (353106): peroxisome proliferator-activated receptor delta [K04504]
CAMK2G (282162): calcium/calmodulin-dependent protein kinase type II subunit gamma [K04515; EC 2.7.11.17]
CAMK2B (525416): calcium/calmodulin-dependent protein kinase type II subunit beta [K04515; EC 2.7.11.17]
CAMK2A (530719): calcium/calmodulin-dependent protein kinase type II subunit alpha [K04515; EC 2.7.11.17]
CAMK2D (532713): calcium/calmodulin-dependent protein kinase type II subunit delta [K04515; EC 2.7.11.17]
LRP1 (533894): prolow-density lipoprotein receptor-related protein 1 isoform X1 [K04550]
ADGRB1 (524070): brain-specific angiogenesis inhibitor 1 precursor [K04596]
SPHK2 (533103): sphingosine kinase 2 isoform X2 [K04718; EC 2.7.1.91]
SPHK1 (618605): sphingosine kinase 1 isoform X3 [K04718; EC 2.7.1.91]
EPOR (281144): erythropoietin receptor precursor [K05079]
AXL (516598): tyrosine-protein kinase receptor UFO isoform X1 [K05115; EC 2.7.10.1]
TYRO3 (788224): tyrosine-protein kinase receptor TYRO3 precursor [K05116; EC 2.7.10.1]
MERTK (504429): tyrosine-protein kinase Mer precursor [K05117; EC 2.7.10.1]
EPO (280784): erythropoietin precursor [K05437]
IL10 (281246): interleukin-10 precursor [K05443]
GAS6 (504526): growth arrest-specific 6 [K05464]
CX3CL1 (517354): fractalkine isoform X1 [K05508]
ABCA1 (535379): phospholipid-transporting ATPase ABCA1 [K05641]
PTPN6 (512312): tyrosine-protein phosphatase non-receptor type 6 [K05697; EC 3.1.3.48]
PTK2 (506270): PTK2 protein tyrosine kinase 2 [K05725; EC 2.7.10.2]
BCAR1 (527550): breast cancer anti-estrogen resistance protein 1 [K05726]
ATP2A3 (512313): sarcoplasmic/endoplasmic reticulum calcium ATPase 3 [K05853; EC 7.2.2.10]
ATP2A1 (518117): sarcoplasmic/endoplasmic reticulum calcium ATPase 1 [K05853; EC 7.2.2.10]
ATP2A2 (540568): sarcoplasmic/endoplasmic reticulum calcium ATPase 2 [K05853; EC 7.2.2.10]
CREB1 (281713): cyclic AMP-responsive element-binding protein 1 [K05870]
ADAM17 (517541): disintegrin and metalloproteinase domain-containing protein 17 isoform X1 [K06059; EC 3.4.24.86]
PLA2G15 (282271): phospholipase A2 group XV precursor [K06129; EC 3.1.1.5]
CD36 (281052): platelet glycoprotein 4 [K06259]
518526: platelet glycoprotein 4 [K06259]
CD47 (282661): leukocyte surface antigen CD47 precursor [K06266]
CD24 (767920): signal transducer CD24 [K06469]
PECAM1 (282303): platelet endothelial cell adhesion molecule precursor [K06471]
ITGAV (281875): integrin alpha-V precursor [K06487]
ITGB3 (282642): integrin beta-3 precursor [K06493]
BSG (508716): basigin precursor [K06535]
104973826: LOW QUALITY PROTEIN: signal-regulatory protein beta-1 [K06551]
SIRPA (327666): tyrosine-protein phosphatase non-receptor type substrate 1 precursor [K06551]
SIRPB1 (529990): signal-regulatory protein beta 1 precursor [K06551]
ITGB5 (282564): integrin beta-5 precursor [K06588]
ADAM10 (282132): disintegrin and metalloproteinase domain-containing protein 10 preproprotein [K06704; EC 3.4.24.81]
SIGLEC10 (504258): sialic acid binding Ig-like lectin 10 [K06749]
ADAM9 (281600): disintegrin and metalloproteinase domain-containing protein 9 precursor [K06834; EC 3.4.24.-]
PTPN11B (526769): tyrosine-protein phosphatase non-receptor type 11 isoform X8 [K07293; EC 3.1.3.48]
PTPN11 (533590): tyrosine-protein phosphatase non-receptor type 11 isoform X3 [K07293; EC 3.1.3.48]
SLC2A1 (282356): solute carrier family 2, facilitated glucose transporter member 1 [K07299]
RAB14 (539180): ras-related protein Rab-14 [K07881]
RAB5A (539764): ras-related protein Rab-5A [K07887]
RAB5B (539150): ras-related protein Rab-5B [K07888]
RAB5C (613749): ras-related protein Rab-5C [K07889]
RAB7A (509970): ras-related protein Rab-7a [K07897; EC 3.6.5.2]
RAB7B (538050): ras-related protein Rab-7b [K07898]
RAB17 (616956): ras-related protein Rab-17 isoform X5 [K07909]
CALR (281036): calreticulin precursor [K08057]
SLC16A1 (505775): monocarboxylate transporter 1 [K08179]
509911: monocarboxylate transporter 1 [K08179]
HIF1A (281814): hypoxia-inducible factor 1-alpha [K08268]
GPR132 (539146): G protein-coupled receptor 132 [K08426]
RXRA (507554): retinoic acid receptor RXR-alpha [K08524]
PPARG (281993): peroxisome proliferator-activated receptor gamma [K08530]
NR1H2 (509622): oxysterols receptor LXR-beta [K08535]
NR1H3 (507176): oxysterols receptor LXR-alpha [K08536]
CPT1A (506812): carnitine O-palmitoyltransferase 1, liver isoform [K08765; EC 2.3.1.21]
CPT1B (509459): carnitine O-palmitoyltransferase 1, muscle isoform [K08765, K19523; EC 2.3.1.21, 2.3.1.21]
CPT1C (513710): carnitine O-palmitoyltransferase 1, brain isoform isoform X1 [K08765, K19524; EC 2.3.1.21, 2.3.1.21]
ARNT (281010): aryl hydrocarbon receptor nuclear translocator [K09097]
PBX1 (540688): pre-B-cell leukemia transcription factor 1 [K09355]
CEBPB (338319): CCAAT/enhancer-binding protein beta [K10048]
CH25H (506132): cholesterol 25-hydroxylase [K10223; EC 1.14.99.38]
SIRT1 (613629): NAD-dependent protein deacetylase sirtuin-1 [K11411; EC 2.3.1.286]
PTGS2 (282023): prostaglandin G/H synthase 2 precursor [K11987; EC 1.14.99.1]
ELMO1 (509821): engulfment and cell motility 1 [K12366]
SGK1 (515854): serine/threonine-protein kinase Sgk1 [K13302; EC 2.7.11.1]
TGFB1 (282089): transforming growth factor beta-1 proprotein precursor [K13375]
DOCK1 (537203): dedicator of cytokinesis protein 1 isoform X2 [K13708]
ATP8A1 (317692): probable phospholipid-transporting ATPase IA [K14802; EC 7.6.2.1]
ATP8A2 (508723): phospholipid-transporting ATPase IB [K14802; EC 7.6.2.1]
536660: phospholipid-transporting ATPase IB-like isoform X2 [K14802; EC 7.6.2.1]
PLA2G6 (535381): 85/88 kDa calcium-independent phospholipase A2 isoform X1 [K16343; EC 3.1.1.4]
THBS1 (281530): thrombospondin-1 precursor [K16857]
MFGE8 (281913): lactadherin precursor [K17253]
NFATC2 (530401): nuclear factor of activated T-cells, cytoplasmic 2 isoform X1 [K17332]
NFATC3 (541127): nuclear factor of activated T-cells, cytoplasmic 3 [K17333]
NFATC4 (788119): nuclear factor of activated T-cells, cytoplasmic 4 [K17334]
DNMT3A (359716): DNA (cytosine-5)-methyltransferase 3A [K17398; EC 2.1.1.37]
STAB2 (407177): stabilin-2 [K19013]
STAB1 (505543): stabilin-1 [K19020]
ANO5 (100140158): anoctamin-5 [K19480]
ANO3 (100139986): anoctamin-3 [K19498]
ANO4 (518739): anoctamin-4 [K19499]
ANO6 (521784): anoctamin-6 isoform X2 [K19500]
ANO9 (107131193): anoctamin-9 isoform X1 [K19503]
AGER (280986): receptor for advanced glycosylation end products [K19722]
TGFBRAP1 (514660): transforming growth factor-beta receptor-associated protein 1 [K20177]
VPS8 (615672): vacuolar protein sorting-associated protein 8 homolog isoform X1 [K20178]
VPS11 (540381): vacuolar protein sorting-associated protein 11 homolog [K20179]
VPS16 (505361): vacuolar protein sorting-associated protein 16 homolog [K20180]
VPS18 (518781): vacuolar protein sorting-associated protein 18 homolog [K20181]
VPS33A (510197): vacuolar protein sorting-associated protein 33A [K20182]
VPS39 (520990): vam6/Vps39-like protein [K20183]
VPS41 (528654): vacuolar protein sorting-associated protein 41 homolog [K20184]
100294726: hepatitis A virus cellular receptor 1 isoform X3 [K20413]
100298064: hepatitis A virus cellular receptor 1 [K20413]
101905194: hepatitis A virus cellular receptor 1-like [K20413]
HAVCR1 (613999): hepatitis A virus cellular receptor 1 precursor [K20413]
101906312: hepatitis A virus cellular receptor 2 [K20414]
112447526: hepatitis A virus cellular receptor 2-like [K20414]
HAVCR2 (768047): hepatitis A virus cellular receptor 2 precursor [K20414]
GULP1 (615926): PTB domain-containing engulfment adapter protein 1 [K23285]
SLC66A1 (512930): lysosomal amino acid transporter 1 homolog [K23678]
MEGF11 (100336680): multiple epidermal growth factor-like domains protein 11 isoform X3 [K24068]
MEGF10 (539136): multiple EGF-like-domains 10 [K24068]
SCARF1 (616566): scavenger receptor class F member 1 isoform X1 [K24318]
XKR4 (517598): XK-related protein 4/6/7 [K26811]
XKR7 (518090): XK-related protein 4/6/7 [K26811]
XKR6 (539914): XK-related protein 4/6/7 [K26811]
XKR9 (100300765): XK-related protein 9 [K26814]
112441535: LOW QUALITY PROTEIN: phospholipid-transporting ATPase IG-like [K26934; EC 7.6.2.1]
ATP11A (512547): phospholipid-transporting ATPase IH isoform X1 [K26934; EC 7.6.2.1]
ATP11C (529689): phospholipid-transporting ATPase IG [K26934; EC 7.6.2.1]
ATP11B (614392): phospholipid-transporting ATPase IF isoform X1 [K26934; EC 7.6.2.1]
CDC50A (505797): cell cycle control protein 50 [K26935]
CDC50C (531379): cell cycle control protein 50 [K26935]
CDC50B (539324): cell cycle control protein 50 [K26935]
TIMD4 (507549): T-cell immunoglobulin and mucin domain-containing protein 4 [K26936]
